Ubiquinone biosynthesis in Scleroderma citrinum Foug A

Class: Cofactor biosynthesis. Proteins placed by automatic annotation (unreviewed entries).

Member: 2-methoxy-6-polyprenyl-1,4-benzoquinol methylase (EC 2.1.1.201). Genes: COQ5 (SCLCIDRAFT_112065, A0A0C3DYZ4)
  a 2-methoxy-6-(all-trans-polyprenyl)benzene-1,4-diol + S-adenosyl-L-methionine = a 5-methoxy-2-methyl-3-(all-trans-polyprenyl)benzene-1,4-diol + S-adenosyl-L-homocysteine + H(+) [RHEA:28286]
Member: 3-demethylubiquinol 3-O-methyltransferase (EC 2.1.1.64); polyprenyldihydroxybenzoate methyltransferase (EC 2.1.1.114). Genes: COQ3 (SCLCIDRAFT_1211662, A0A0C3EDN1)
  a 3-demethylubiquinol + S-adenosyl-L-methionine = a ubiquinol + S-adenosyl-L-homocysteine + H(+) [RHEA:44380]
  a 3-demethylubiquinone + S-adenosyl-L-methionine = a ubiquinone + S-adenosyl-L-homocysteine [RHEA:81215]
  a 3,4-dihydroxy-5-(all-trans-polyprenyl)benzoate + S-adenosyl-L-methionine = a 4-hydroxy-3-methoxy-5-(all-trans-polyprenyl)benzoate + S-adenosyl-L-homocysteine + H(+) [RHEA:44452]
Member: 4-hydroxybenzoate polyprenyltransferase (EC 2.5.1.39). Genes: SCLCIDRAFT_1180573 (A0A0C3E7D3)
  an all-trans-polyprenyl diphosphate + 4-hydroxybenzoate = a 4-hydroxy-3-(all-trans-polyprenyl)benzoate + diphosphate [RHEA:44504]
Member: 3-demethoxyubiquinol 3-hydroxylase (EC 1.14.99.60). Genes: COQ7 (SCLCIDRAFT_1212587, A0A0C3AJN7)
  a 5-methoxy-2-methyl-3-(all-trans-polyprenyl)benzene-1,4-diol + AH2 + O2 = a 3-demethylubiquinol + A + H2O [RHEA:50908]
Member: 4-hydroxy-3-methoxy-5-polyprenylbenzoate decarboxylase (EC 4.1.1.130). Genes: COQ4 (SCLCIDRAFT_1213397, A0A0C3E784)
  a 4-hydroxy-3-methoxy-5-(all-trans-polyprenyl)benzoate + H(+) = a 2-methoxy-6-(all-trans-polyprenyl)phenol + CO2 [RHEA:81179]
Member: 2-methoxy-6-polyprenylphenol 4-hydroxylase (EC 1.14.15.46); 4-hydroxy-3-polyprenylbenzoate 5-hydroxylase (EC 1.14.15.45). Genes: COQ6 (SCLCIDRAFT_119116, A0A0C2ZM07)
  a 2-methoxy-6-(all-trans-polyprenyl)phenol + 2 reduced [2Fe-2S]-[ferredoxin] + O2 + 2 H(+) = a 2-methoxy-6-(all-trans-polyprenyl)benzene-1,4-diol + 2 oxidized [2Fe-2S]-[ferredoxin] + H2O [RHEA:81183]
  a 4-hydroxy-3-(all-trans-polyprenyl)benzoate + 2 reduced [2Fe-2S]-[ferredoxin] + O2 + 2 H(+) = a 3,4-dihydroxy-5-(all-trans-polyprenyl)benzoate + 2 oxidized [2Fe-2S]-[ferredoxin] + H2O [RHEA:81195]
Other members. Genes: SCLCIDRAFT_1111111 (A0A0C3A1T9)
